glycolysis I (from glucose 6-phosphate)

Organism: Zea mays Ki11
Source: MaizeGDB_E2P2_Ki11 E2P2 pathway table (computationally predicted pathway/genome database)

Reactions in order:
1. an [HPr protein]-Nπ-phospho-L-histidine [in] + D-glucopyranose [out] => D-glucopyranose 6-phosphate [in] + an [HPr]-L-histidine [in] (EC 2.7.1.199; TRANS-RXN-157; location: inner membrane (sensu Gram-negative Bacteria))
   no enzyme is linked to this step in the database
2. α-D-glucose 6-phosphate <=> β-D-fructofuranose 6-phosphate (EC 5.3.1.9; PGLUCISOM-RXN)
   enzyme: glucose-6-phosphate isomerase, encoded by Zm00030ab059180, Zm00030ab101060, Zm00030ab202990, Zm00030ab317490, Zm00030ab353490
3. ATP + β-D-fructofuranose 6-phosphate => H+ + ADP + β-D-fructofuranose 1,6-bisphosphate (EC 2.7.1.11; 6PFRUCTPHOS-RXN)
   enzyme: 6-phosphofructokinase, encoded by Zm00030ab005440, Zm00030ab041120, Zm00030ab048520, Zm00030ab099510, Zm00030ab121020, Zm00030ab126790, Zm00030ab153730, Zm00030ab173200, Zm00030ab174530, Zm00030ab271530, Zm00030ab285130, Zm00030ab294490, Zm00030ab336350, Zm00030ab339840, Zm00030ab352570, Zm00030ab379600, Zm00030ab428860
4. β-D-fructofuranose 1,6-bisphosphate <=> glycerone phosphate + D-glyceraldehyde 3-phosphate (EC 4.1.2.13; F16ALDOLASE-RXN)
   enzyme: fructose-bisphosphate aldolase, encoded by Zm00030ab126180, Zm00030ab144240, Zm00030ab158870, Zm00030ab189710, Zm00030ab202150, Zm00030ab337030, Zm00030ab367830, Zm00030ab389340, Zm00030ab411430
5. glycerone phosphate <=> D-glyceraldehyde 3-phosphate (EC 5.3.1.1; TRIOSEPISOMERIZATION-RXN)
   enzyme: triose-phosphate isomerase, encoded by Zm00030ab103550, Zm00030ab124120, Zm00030ab128460, Zm00030ab262750, Zm00030ab302780, Zm00030ab321800, Zm00030ab338150, Zm00030ab348190, Zm00030ab370120, Zm00030ab414330
6. D-glyceraldehyde 3-phosphate + phosphate + NAD+ <=> H+ + 3-phospho-D-glyceroyl phosphate + NADH (EC 1.2.1.12; GAPOXNPHOSPHN-RXN)
   enzyme: glyceraldehyde-3-phosphate dehydrogenase (phosphorylating), encoded by Zm00030ab006640, Zm00030ab080430, Zm00030ab110230, Zm00030ab173700, Zm00030ab184500, Zm00030ab208600, Zm00030ab234360, Zm00030ab248050, Zm00030ab263380, Zm00030ab428360, Zm00030ab428410
   follows step 4
7. 3-phospho-D-glyceroyl phosphate + ADP <=> 3-phospho-D-glycerate + ATP (EC 2.7.2.3; PHOSGLYPHOS-RXN)
   enzyme: phosphoglycerate kinase, encoded by Zm00030ab047240, Zm00030ab047270, Zm00030ab150470, Zm00030ab234280, Zm00030ab292550, Zm00030ab355240
8. 3-phospho-D-glycerate <=> 2-phospho-D-glycerate (EC 5.4.2.11; RXN-15513)
   enzyme: phosphoglycerate mutase (2,3-diphosphoglycerate-dependent), encoded by Zm00030ab087970, Zm00030ab126700, Zm00030ab170700, Zm00030ab195370
9. 2-phospho-D-glycerate <=> phosphoenolpyruvate + H2O (EC 4.2.1.11; 2PGADEHYDRAT-RXN)
   enzyme: phosphopyruvate hydratase, encoded by Zm00030ab026910, Zm00030ab068560, Zm00030ab098710, Zm00030ab312590, Zm00030ab380730, Zm00030ab400620
10. H+ + phosphoenolpyruvate + ADP => pyruvate + ATP (EC 2.7.1.40; PEPDEPHOS-RXN)
   enzyme: pyruvate kinase, encoded by Zm00030ab024240, Zm00030ab052300, Zm00030ab057300, Zm00030ab060630, Zm00030ab066010, Zm00030ab128900, Zm00030ab157880, Zm00030ab168640, Zm00030ab197950, Zm00030ab302380, Zm00030ab392840, Zm00030ab409560, Zm00030ab437780

Alternative and reverse reactions (not steps of the forward route):
- reverse (gluconeogenic) reaction: β-D-fructofuranose 1,6-bisphosphate + H2O => β-D-fructofuranose 6-phosphate + phosphate (EC 3.1.3.11; F16BDEPHOS-RXN; location: periplasm (sensu Gram-negative Bacteria), cytosol)
   enzyme: fructose-bisphosphatase, encoded by Zm00030ab012110, Zm00030ab146510, Zm00030ab350770, Zm00030ab392090
- reverse (gluconeogenic) reaction: H2O + pyruvate + ATP <=> 2 H+ + phosphate + phosphoenolpyruvate + AMP (EC 2.7.9.2; PEPSYNTH-RXN)
   no enzyme is linked to this step in the database
- alternative to step 8: 3-phospho-D-glycerate <=> 2-phospho-D-glycerate (EC 5.4.2.12; 3PGAREARR-RXN)
   enzyme: phosphoglycerate mutase (2,3-diphosphoglycerate-independent), encoded by Zm00030ab015930, Zm00030ab036270, Zm00030ab090260, Zm00030ab108330, Zm00030ab137660, Zm00030ab149500, Zm00030ab371160, Zm00030ab413970

Genes (93): Zm00030ab012110, Zm00030ab146510, Zm00030ab350770, Zm00030ab392090, Zm00030ab059180, Zm00030ab101060, Zm00030ab202990, Zm00030ab317490, Zm00030ab353490, Zm00030ab005440, Zm00030ab041120, Zm00030ab048520, Zm00030ab099510, Zm00030ab121020, Zm00030ab126790, Zm00030ab153730, Zm00030ab173200, Zm00030ab174530, Zm00030ab271530, Zm00030ab285130, Zm00030ab294490, Zm00030ab336350, Zm00030ab339840, Zm00030ab352570, Zm00030ab379600, Zm00030ab428860, Zm00030ab126180, Zm00030ab144240, Zm00030ab158870, Zm00030ab189710, Zm00030ab202150, Zm00030ab337030, Zm00030ab367830, Zm00030ab389340, Zm00030ab411430, Zm00030ab103550, Zm00030ab124120, Zm00030ab128460, Zm00030ab262750, Zm00030ab302780, Zm00030ab321800, Zm00030ab338150, Zm00030ab348190, Zm00030ab370120, Zm00030ab414330, Zm00030ab006640, Zm00030ab080430, Zm00030ab110230, Zm00030ab173700, Zm00030ab184500, Zm00030ab208600, Zm00030ab234360, Zm00030ab248050, Zm00030ab263380, Zm00030ab428360, Zm00030ab428410, Zm00030ab047240, Zm00030ab047270, Zm00030ab150470, Zm00030ab234280, Zm00030ab292550, Zm00030ab355240, Zm00030ab087970, Zm00030ab126700, Zm00030ab170700, Zm00030ab195370, Zm00030ab015930, Zm00030ab036270, Zm00030ab090260, Zm00030ab108330, Zm00030ab137660, Zm00030ab149500, Zm00030ab371160, Zm00030ab413970, Zm00030ab026910, Zm00030ab068560, Zm00030ab098710, Zm00030ab312590, Zm00030ab380730, Zm00030ab400620, Zm00030ab024240, Zm00030ab052300, Zm00030ab057300, Zm00030ab060630, Zm00030ab066010, Zm00030ab128900, Zm00030ab157880, Zm00030ab168640, Zm00030ab197950, Zm00030ab302380, Zm00030ab392840, Zm00030ab409560, Zm00030ab437780

Identifier: GLYCOLYSIS
Synonyms: Embden-Meyerhof pathway; Embden-Meyerhof-Parnas pathway; EMP pathway; glycolysis (plastidic)
Pathway class: Glycolysis
Linked pathways: pyruvate -> pyruvate decarboxylation to acetyl CoA -> Amino Acid Biosynthesis; 3-phospho-D-glycerate -> L-serine biosynthesis I; β-D-fructofuranose 6-phosphate -> D-allose degradation -> D-mannose degradation -> D-sorbitol degradation II
Evidence in the reference record: experimental

Summary (from the reference record of this pathway):
General Information: The glycolysis pathway represented here is also known as the 'Embden-Meyerhof-Parnas pathway'. First identified in yeast cells and mammalian tissue, it is now also seen as the 'central' metabolic pathway in plants, and can be found, if at least in part, in all organisms. Glycolysis has evolved as a catabolic anaerobic pathway that fulfills two essential functions: i) it oxidizes hexoses to generate ATP, reductants and pyruvate, and ii) it is an amphibolic pathway (pathway that involves both catabolism and anabolism) because it can reversibly produce hexoses from various low-molecular weight molecules. The ultimate purpose of the pathway is to convert carbon in its reduced form in storage carbohydrates (e.g. glycogen, starch and simpler carbohydrates such as sucrose, D-glucose and D-galactose). In plants, glycolysis is the predominant pathway fueling respiration (see TCA cycle II (plants and fungi)) because, unlike animal mitochondria, plant mitochondria rarely respire fatty acids. In plants, this pathway occurs in two different subcellular locations: the cytosol and plastids, which are the sites of sucrose degradation III (sucrose invertase) and starch degradation I, respectively. Whereas the plastidic glycolysis pathway (this pathway) is identical to the conventional microbial glycolysis, the cytosolic pathway (see glycolysis IV (plant cytosol)) is slightly modified. These pathways can interact with one another though the action of highly selective transporters present in the inner plastid envelope. In chloroplasts in the dark, as well as in plastids of non-photosynthetic tissues, the primary function of glycolysis I (from glucose 6-phosphate) is the degradation of starch to generate carbon skeletons, reductants and ATP for anabolic pathways such as that of fatty acid biosynthesis initiation I via pyruvate decarboxylation to acetyl CoA. In the cytosol, the same products are generated from the degradation of sucrose via glycolysis IV (plant cytosol). In developing oil seeds, phosphoenoylpyruvate derived from glycolysis IV (plant cytosol) is transported from the cytosol to plastids, where it is further converted to pyruvate then acetyl-CoA to fuel fatty acid and oil biosynthesis[PMID 17892448, 17557808]. The pathway starts with β-D-glucose 6-phosphate, which is made available from a variety of sources (in the plant plastids, it results from starch degradation I). The first committed step of glycolysis is the reversible conversion of β-D-glucose 6-phosphate into β-D-fructofuranose 6-phosphate by an hexose phosphate isomerase, which changes the pyranose configuration of glucose into the furanose configuration of fructose. The second step is catalyzed by a phosphofructokinase in the presence of ATP; this step is irreversible (in the cytosol of plants, see sucrose degradation III (sucrose invertase), an alternative enzyme uses diphosphate instead of ATP). The third step is catalyzed by an aldolase which cleaves fructose 1,6-bisphosphate into interconvertable (they are keto-enol tautomers) two three-carbon fragments: D-glyceraldehyde 3-phosphate and dihydroxyacetone phosphate. The interconversion of these tautomers is facilitated by a triose phosphate isomerase. The following reaction, which adds one phosphate residue to D-glyceraldehyde 3-phosphate to form 1,3-bisphospho-D-glycerate, is freely reversible and requires NAD+ and phosphate. The next step releases one molecule of ATP during the conversion of 1,3-bisphospho-D-glycerate into 3-phospho-D-glycerate by a Mg2+-dependent glyceraldehyde-3-phosphate kinase. The next step requires little energy change and leads to the reversible transfer of a phosphate group from the 3- to the 2-hydroxyl group of glycerate, leading to the formation of 2-phospho-D-glycerate. The removal of a molecule of water by an enolase in the presence of Mg2+ converts 2-phospho-D-glycerate into phosphoenolpyruvate (PEP). The final step of glycolysis involves the ketolization of PEP to pyruvate by a pyruvate kinase, leading to the release of a molecule of ATP. Note on the sucrose-starch relationship: Sucrose and starch biosyntheses are compartmentalized. Sucrose is synthesized in the cytosol, whereas starch is produced in the plastids. The two metabolic route intersect however at the level of 3-phospho-D-glycerate, which can be translocated across the chloroplast membrane via a 3PGA/Pi translocator.
